Glyoxylate and dicarboxylate metabolism - Brenneria goodwinii
KEGG pathway bgj00630
Organism: Brenneria goodwinii (Prokaryotes > Bacteria > Enterobacteria > Brenneria)
Derived from the reference map by orthology, which does not show that the pathway is active here.
Class: Metabolism > Carbohydrate metabolism

## Glyoxylate cycle (module M00012, partly present)
1) Acetyl-CoA + Oxaloacetate <=> Citrate. Citrate + CoA <=> Acetyl-CoA + H2O + Oxaloacetate (R00351, EC 2.3.3.1). Catalysed by citrate synthase: gltA (AWC36_20625), gltA (AWC36_11935).
2) Citrate <=> cis-Aconitate. Citrate <=> cis-Aconitate + H2O (R01325, EC 4.2.1.3). Catalysed by aconitate hydratase: AWC36_06565; aconitate hydratase 2 / 2-methylisocitrate dehydratase: AWC36_23005.
3) cis-Aconitate <=> Isocitrate. Isocitrate <=> cis-Aconitate + H2O (R01900, EC 4.2.1.3). Catalysed by aconitate hydratase: AWC36_06565; aconitate hydratase 2 / 2-methylisocitrate dehydratase: AWC36_23005.
4) Isocitrate => Glyoxylate. Reaction R00479. No gene is listed for this step.
5) Acetyl-CoA + Glyoxylate => (S)-Malate. Reaction R00472 or R00473 then R10612. No gene is listed for this step.
6) (S)-Malate <=> Oxaloacetate. (S)-Malate + NAD+ <=> Oxaloacetate + NADH + H+ (R00342, EC 1.1.1.37). Catalysed by malate dehydrogenase: AWC36_15500.

## Further reactions
* Acetyl-CoA => Acetoacetyl-CoA. 2 Acetyl-CoA <=> CoA + Acetoacetyl-CoA (R00238, EC 2.3.1.9). Catalysed by acetyl-CoA C-acetyltransferase: AWC36_04205, AWC36_10205, AWC36_12585.
* 2-Phosphoglycolate => Glycolate. 2-Phosphoglycolate + H2O <=> Glycolate + Orthophosphate (R01334, EC 3.1.3.18). Catalysed by phosphoglycolate phosphatase: AWC36_20780.
* Hydrogen peroxide => Oxygen. 2 Hydrogen peroxide <=> Oxygen + 2 H2O (R00009, EC 1.11.1.6). Catalysed by catalase: AWC36_12465.
* Glycine => L-Serine. 5,10-Methylenetetrahydrofolate + Glycine + H2O <=> Tetrahydrofolate + L-Serine (R00945, EC 2.1.2.1). Catalysed by glycine hydroxymethyltransferase: AWC36_02055, AWC36_11210.
* Hydroxypyruvate => D-Glycerate. D-Glycerate + NAD+ <=> Hydroxypyruvate + NADH + H+ (R01388, EC 1.1.1.81). Catalysed by glyoxylate/hydroxypyruvate/2-ketogluconate reductase: AWC36_19160, AWC36_10255.
* Hydroxypyruvate => D-Glycerate. D-Glycerate + NADP+ <=> Hydroxypyruvate + NADPH + H+ (R01392, EC 1.1.1.79, 1.1.1.81). Catalysed by glyoxylate/hydroxypyruvate/2-ketogluconate reductase: AWC36_19160, AWC36_10255.
* Glycine => Ammonia. Glycine + Tetrahydrofolate + NAD+ <=> 5,10-Methylenetetrahydrofolate + Ammonia + CO2 + NADH + H+ (R01221, EC 1.4.1.27). Catalysed by glycine cleavage system P protein (glycine dehydrogenase): AWC36_15125; dihydrolipoyl dehydrogenase: AWC36_22975, AWC36_23060; glycine cleavage system T protein (aminomethyltransferase): gcvT (AWC36_15135); glycine cleavage system H protein: AWC36_15130.
* Formate <=> CO2. Formate + NAD+ <=> H+ + CO2 + NADH (R00519, EC 1.17.1.9). Catalysed by formate dehydrogenase major subunit: AWC36_03390; formate dehydrogenase iron-sulfur subunit: AWC36_03395; formate dehydrogenase subunit gamma: AWC36_03400.
* Glycolate <=> Glyoxylate. Glycolate + NADP+ <=> Glyoxylate + NADPH + H+ (R00465, EC 1.1.1.79). Catalysed by glyoxylate/hydroxypyruvate/2-ketogluconate reductase: AWC36_19160, AWC36_10255.
* L-Glutamate => L-Glutamine. ATP + L-Glutamate + Ammonia <=> ADP + Orthophosphate + L-Glutamine (R00253, EC 6.3.1.2). Catalysed by glutamine synthetase: glnA (AWC36_18220).
* D-Glycerate <=> 2-Hydroxy-3-oxopropanoate. D-Glycerate + NAD+ <=> 2-Hydroxy-3-oxopropanoate + NADH + H+ (R01745, EC 1.1.1.60). Catalysed by 2-hydroxy-3-oxopropionate reductase: garR (AWC36_00595).
* D-Glycerate <=> 2-Hydroxy-3-oxopropanoate. D-Glycerate + NADP+ <=> 2-Hydroxy-3-oxopropanoate + NADPH + H+ (R01747, EC 1.1.1.60). Catalysed by 2-hydroxy-3-oxopropionate reductase: garR.
* D-Glycerate => 2-Phospho-D-glycerate. D-Glycerate + ATP <=> 2-Phospho-D-glycerate + ADP (R08572, EC 2.7.1.165). Catalysed by glycerate 2-kinase: AWC36_00600.
* Acetate => Acetyl-CoA. ATP + Acetate + CoA <=> AMP + Diphosphate + Acetyl-CoA (R00235, EC 6.2.1.1). Catalysed by acetyl-CoA synthetase: AWC36_14695.
* (R,R)-Tartaric acid <=> Oxaloacetate. (R,R)-Tartaric acid <=> Oxaloacetate + H2O (R00339, EC 4.2.1.32). Catalysed by L(+)-tartrate dehydratase alpha subunit: AWC36_22635; L(+)-tartrate dehydratase beta subunit: AWC36_22630.
* 4-Hydroxy-2-oxoglutarate <=> Pyruvate + Glyoxylate (R00470, EC 4.1.3.42). Catalysed by 2-dehydro-3-deoxyphosphogluconate aldolase / (4S)-4-hydroxy-2-oxoglutarate aldolase: AWC36_08775.
* N-Formylderivatives => Formate. N-Formyl-L-glutamate + H2O <=> Formate + L-Glutamate (R00525, EC 3.5.1.68). Catalysed by N-formylglutamate deformylase: AWC36_10350.
* N-Formylderivatives => Formate. 10-Formyltetrahydrofolate + H2O <=> Formate + Tetrahydrofolate (R00944, EC 3.5.1.10). Catalysed by formyltetrahydrofolate deformylase: AWC36_08000.
* meso-Tartaric acid <=> 2-Hydroxy-3-oxosuccinate. meso-Tartaric acid + NAD+ <=> 2-Hydroxy-3-oxosuccinate + NADH + H+ (R02545, EC 1.1.1.93). Catalysed by tartrate dehydrogenase/decarboxylase / D-malate dehydrogenase: AWC36_19920.
* (R,R)-Tartaric acid <=> 2-Hydroxy-3-oxosuccinate. (R,R)-Tartaric acid + NAD+ <=> 2-Hydroxy-3-oxosuccinate + NADH + H+ (R06180, EC 1.1.1.93). Catalysed by tartrate dehydrogenase/decarboxylase / D-malate dehydrogenase: AWC36_19920.

## Compounds on the reference map, across all species
Oxygen; CO2; Ammonia; Pyruvate; Acetyl-CoA; L-Glutamate; 2-Oxoglutarate; Hydrogen peroxide; Acetate; Oxaloacetate; Glycine; Succinate; Glyoxylate; Formate; L-Glutamine; L-Serine; Succinyl-CoA; Propanoyl-CoA; Glycerone phosphate; Butanoyl-CoA; (S)-Malate; Citrate; Glycolate; Hydroxypyruvate; 3-Phospho-D-glycerate; Oxalate; D-Glycerate; Glycolaldehyde; Isocitrate; Oxalyl-CoA; Acetoacetyl-CoA; cis-Aconitate; meso-Tartaric acid; 2-Phospho-D-glycerate; (S)-Methylmalonyl-CoA; Formyl-CoA; Crotonoyl-CoA; Pentanoyl-CoA; (R,R)-Tartaric acid; Dihydroxyfumarate; 2-Phosphoglycolate; 4-Hydroxy-2-oxoglutarate; 2-Hydroxy-3-oxopropanoate; D-Ribulose 1,5-bisphosphate; (R)-Methylmalonyl-CoA; Ethylene glycol; Mesaconate; 3-Ethylmalate; 3-Oxalomalate; 3-Propylmalate; Formyl phosphate; 2-Hydroxy-3-oxoadipate; 2-Hydroxy-3-oxosuccinate; trans-2,3-Epoxysuccinate; (R)-3-Hydroxybutanoyl-CoA; L-threo-3-Methylaspartate; L-Malyl-CoA; L-erythro-3-Methylmalyl-CoA; 2-Methylfumaryl-CoA; N-Formylderivatives; (2S)-Ethylmalonyl-CoA; (2S)-Methylsuccinyl-CoA; (2R)-Ethylmalonyl-CoA; D-Ribulose 1-phosphate

## Modules complete in this genome
* Glycine cleavage system (M00621)

## Related pathways
* Glycolysis / Gluconeogenesis; Citrate cycle (TCA cycle); Pentose phosphate pathway; Ascorbate and aldarate metabolism; Fatty acid degradation; Purine metabolism; Alanine, aspartate and glutamate metabolism; Glycine, serine and threonine metabolism; Pyruvate metabolism; Carbon fixation by Calvin cycle; Vitamin B6 metabolism; Nitrogen metabolism
